# A6JMC3
Organism: Rattus norvegicus (translated from human by orthology)
Identifier: A6JMC3

Regulation collected from pathway and interaction resources:
Binding partners, no direction known: A0A8I6G4T0 [HINT, HuRI; PMID 36191189]